Pathway: Lipoic acid metabolism - Methanobrevibacter arboriphilus
KEGG pathway maro00785
Organism: Methanobrevibacter arboriphilus (Prokaryotes > Archaea > Methanobacteriota > Methanobrevibacter)
The steps and any description are KEGG's general ones. This genome's genes are matched to them by orthology.
Only part of this genome's gene assignments is listed here.
Class: Metabolism > Metabolism of cofactors and vitamins

Reactions
Enzyme N6-(dihydrolipoyl)lysine <=> Enzyme N6-(lipoyl)lysine. Enzyme N6-(dihydrolipoyl)lysine + NAD+ <=> Enzyme N6-(lipoyl)lysine + NADH + H+ (R07618, EC 1.8.1.4). Catalysed by dihydrolipoyl dehydrogenase: MarbSA_09400.
Dihydrolipoylprotein <=> Lipoylprotein. Dihydrolipoylprotein + NAD+ <=> Lipoylprotein + NADH + H+ (R03815, EC 1.8.1.4). Catalysed by dihydrolipoyl dehydrogenase: MarbSA_09400.

Modules complete in this genome
Pyruvate oxidation, pyruvate => acetyl-CoA (M00307)
